Organism: [Clostridium] innocuum 2959. Proteins placed by automatic annotation (unreviewed entries).

Sub-pathway: D-fructose 6-phosphate from D-ribulose 5-phosphate and formaldehyde
Step 1 of 2: 3-hexulose-6-phosphate synthase (EC 4.1.2.43). Genes: HMPREF1094_04471 (N9V051)
  D-ribulose 5-phosphate + formaldehyde = D-arabino-hex-3-ulose 6-phosphate [RHEA:25201]

Pathway: formaldehyde assimilation via RuMP pathway (one-carbon metabolism) in [Clostridium] innocuum 2959.
